A KEGG organism pathway
Organism: Yersinia aleksiciae (Prokaryotes > Bacteria > Enterobacteria > Yersinia)
The steps and any description are KEGG's general ones. This genome's genes are matched to them by orthology.

[Reaction sequence 1]
1. Nitrate => Nitrite. Nitrite + Acceptor + H2O <=> Nitrate + Reduced acceptor (R00798, EC 1.7.99.-). Catalysed by nitrate reductase (cytochrome): ACZ76_03345; nitrate reductase (cytochrome), electron transfer subunit: napB (ACZ76_03340). Alternatively: 2 Ferrocytochrome + Nitrate <=> 2 Ferricytochrome + Nitrite + H2O (R03071, EC 1.9.6.1). Catalysed by nitrate reductase (cytochrome): ACZ76_03345.
2. Nitrite => Ammonia. Ammonia + 3 NAD+ + 2 H2O <=> Nitrite + 3 NADH + 3 H+ (R00787, EC 1.7.1.15). Catalysed by nitrite reductase (NADH) large subunit: ACZ76_07985; nitrite reductase (NADH) small subunit: nirD (ACZ76_07990). Alternatively: Ammonia + 2 H2O + 6 Ferricytochrome c <=> Nitrite + 6 Ferrocytochrome c + 6 H+ (R05712, EC 1.7.2.2). Catalysed by nitrite reductase (cytochrome c-552): nrfA (ACZ76_16825).

Name of this pathway: Nitrogen metabolism - Yersinia aleksiciae
KEGG pathway yak00910
Class: Metabolism > Energy metabolism

[Modules complete in this genome]
  Dissimilatory nitrate reduction, nitrate => ammonia (M00530)
